Organism: Spirodela polyrhiza
Source: MapMan bin assignment (PLAZA 5.0)

Genes assigned to this bin (1):
- Spipo3G0021600

MapMan bin: Nucleotide metabolism > pyrimidines > catabolism > dihydopyrimidine aminohydrolase (PYD2)
Identifier: 6.2.4.4
Parent bin: Nucleotide metabolism > pyrimidines > catabolism
